Glycolate biosynthesis in Sphingobium lactosutens DS20

Class: Organic acid metabolism. Proteins placed by automatic annotation (unreviewed entries).

Sub-pathway: glycolate from 2-phosphoglycolate
Step 1 of 1: phosphoglycolate phosphatase (EC 3.1.3.18). Genes: RLDS_26020 (T0IMP9)
  2-phosphoglycolate + H2O = glycolate + phosphate [RHEA:14369]
